Carbohydrate-active enzymes of one genome, by CAZy family (locus or protein name [GenBank protein]).
Glycoside Hydrolases (GH) in 172 proteins; GlycosylTransferases (GT) in 89 proteins; Polysaccharide Lyases (PL) in 4 proteins; Carbohydrate Esterases (CE) in 10 proteins; Auxiliary Activitys (AA) in 30 proteins; Carbohydrate-Binding Modules (CBM) in 42 proteins

GH1 (1): A9K55_002660 [ATY58880.1]
GH2 (6): A9K55_006069 [ATY60591.1]; A9K55_007445 [ATY61914.1]; A9K55_000725 [ATY66787.1]; A9K55_000997 [ATY66664.1]; A9K55_003892 [ATY64671.1]; A9K55_003852 [ATY64517.1]
GH3 (9): A9K55_004081 [ATY64479.1]; A9K55_008177 [ATY62757.1]; A9K55_000707 [ATY66876.1]; A9K55_007018 [ATY63305.1]; A9K55_001568 [ATY66055.1]; A9K55_006190 [ATY61140.1]; A9K55_008963 [ATY62277.1]; A9K55_008672 [ATY62465.1]; A9K55_007112 [ATY63588.1]
GH5 (7): A9K55_008696 [ATY62578.1]; A9K55_000635 [ATY67020.1]; A9K55_009287 [ATY62125.1]; A9K55_003598 [ATY58494.1]; A9K55_000717 [ATY66476.1]; A9K55_005048 [ATY64700.1]; A9K55_008189 [ATY62039.1]
GH12 (1): A9K55_002807 [ATY58637.1]
GH13 (3): A9K55_008949 [ATY62175.1]; A9K55_007977 [ATY61965.1]; A9K55_002235 [ATY59031.1]
GH13+GH133 (1): A9K55_005467 [ATY61276.1]
GH15 (1): A9K55_007851 [ATY61850.1]
GH15+CBM20 (1): A9K55_009060 [ATY62564.1]
GH16 (20): A9K55_002502 [ATY58478.1]; A9K55_003146 [ATY58528.1]; A9K55_005500 [ATY60156.1]; A9K55_006566 [ATY60986.1]; A9K55_008981 [ATY63412.1]; A9K55_008757 [ATY63039.1]; A9K55_003474 [ATY58949.1]; A9K55_003819 [ATY65185.1]; A9K55_007236 [ATY61835.1]; A9K55_008523 [ATY62684.1]; A9K55_006792 [ATY60072.1]; A9K55_000812 [ATY66850.1]; A9K55_005930 [ATY60372.1]; A9K55_007308 [ATY61788.1]; A9K55_006585 [ATY60681.1]; A9K55_008281 [ATY61926.1]; A9K55_006085 [ATY61301.1]; A9K55_004866 [ATY64187.1]; A9K55_006130 [ATY60251.1]; A9K55_000968 [ATY66491.1]
GH17 (5): A9K55_000020 [ATY67280.1]; A9K55_000368 [ATY67306.1]; A9K55_005141 [ATY64843.1]; A9K55_004517 [ATY65116.1]; A9K55_007963 [ATY63087.1]
GH18 (13): A9K55_007781 [ATY61890.1]; A9K55_009341 [ATY63066.1]; A9K55_009342 [ATY61713.1]; A9K55_000162 [ATY67226.1]; A9K55_008828 [ATY61678.1]; A9K55_005248 [ATY64774.1]; A9K55_003123 [ATY58848.1]; A9K55_003437 [ATY59093.1]; A9K55_007006 [ATY63573.1]; A9K55_000147 [ATY67196.1]; A9K55_009166 [ATY63468.1]; A9K55_005694 [ATY60504.1]; A9K55_001628 [ATY66268.1]
GH18+CBM1 (2): A9K55_005410 [ATY61215.1]; A9K55_003070 [ATY58486.1]
GH20 (3): A9K55_005503 [ATY60851.1]; A9K55_000365 [ATY67094.1]; A9K55_009239 [ATY62385.1]
GH23 (1): A9K55_005893 [ATY61197.1]
GH25 (1): A9K55_001196 [ATY65680.1]
GH27+CBM13 (1): A9K55_005214 [ATY64918.1]
GH28 (1): A9K55_001962 [ATY65544.1]
GH29 (2): A9K55_002399 [ATY58705.1]; A9K55_000369 [ATY67468.1]
GH31 (3): A9K55_008166 [ATY61576.1]; A9K55_003887 [ATY64047.1]; A9K55_005473 [ATY60491.1]
GH32 (1): A9K55_001662 [ATY66193.1]
GH35 (2): A9K55_005215 [ATY64919.1]; A9K55_008952 [ATY63319.1]
GH36 (3): A9K55_000448 [ATY67425.1]; A9K55_002445 (fragment) [ATY58448.1]; A9K55_002790 [ATY59702.1]
GH37 (1): A9K55_009031 [ATY63688.1]
GH38 (1): A9K55_003748 [ATY58579.1]
GH43+CBM66 (1): A9K55_006062 [ATY59890.1]
GH47 (6): A9K55_006197 [ATY59985.1]; A9K55_008982 [ATY62020.1]; A9K55_007512 [ATY62742.1]; A9K55_004092 [ATY65106.1]; A9K55_005237 [ATY64924.1]; A9K55_006052 [ATY60662.1]
GH54+CBM42 (1): A9K55_003119 [ATY59698.1]
GH55 (6): A9K55_006186 [ATY60133.1]; A9K55_004657 [ATY63856.1]; A9K55_005457 [ATY60550.1]; A9K55_004638 (fragment) [ATY64012.1]; A9K55_003806 [ATY64150.1]; A9K55_002300 [ATY58512.1]
GH63 (1): A9K55_007204 [ATY63228.1]
GH64 (2): A9K55_009229 [ATY62933.1]; A9K55_003145 [ATY58531.1]
GH65+CBMnc (1): A9K55_000499 [ATY66529.1]
GH72 (3): A9K55_004244 [ATY64179.1]; A9K55_002495 [ATY59194.1]; A9K55_001888 [ATY65808.1]
GH72+CBM43 (2): A9K55_007772 [ATY61893.1]; A9K55_004102 [ATY64248.1]
GH75 (2): A9K55_002216 [ATY58674.1]; A9K55_000730 [ATY66426.1]
GH76 (8): A9K55_005759 [ATY60733.1]; A9K55_002001 [ATY65455.1]; A9K55_002120 [ATY65449.1]; A9K55_003088 [ATY58571.1]; A9K55_006921 [ATY60629.1]; A9K55_004410 [ATY64503.1]; A9K55_002072 [ATY65556.1]; A9K55_005935 [ATY60408.1]
GH79 (3): A9K55_004870 [ATY65205.1]; A9K55_007280 [ATY61630.1]; A9K55_008940 [ATY63601.1]
GH81 (1): A9K55_002427 [ATY59065.1]
GH84 (1): A9K55_006259 [ATY60726.1]
GH88 (1): A9K55_007050 [ATY62740.1]
GH89 (2): A9K55_004548 [ATY64088.1]; A9K55_006704 [ATY61147.1]
GH92 (4): A9K55_004478 [ATY64570.1]; A9K55_006814 [ATY60330.1]; A9K55_000810 [ATY66848.1]; A9K55_004917 [ATY63987.1]
GH114 (2): A9K55_001372 [ATY66369.1]; A9K55_000377 [ATY67182.1]
GH125 (2): A9K55_001686 [ATY66363.1]; A9K55_000689 [ATY66542.1]
GH128 (4): A9K55_004703 [ATY65191.1]; A9K55_005726 [ATY59950.1]; A9K55_004051 [ATY63999.1]; A9K55_002147 [ATY65604.1]
GH132 (1): A9K55_008237 [ATY62092.1]
GH135 (1): A9K55_005505 [ATY60853.1]
GH136 (1): A9K55_007052 [ATY62338.1]
GH142+CBMnc (1): A9K55_005793 [ATY60620.1]
GH154 (1): A9K55_007051 [ATY62739.1]
GH184 (1): A9K55_008302 [ATY63721.1]
GHnc (10): A9K55_001232 [ATY65351.1]; A9K55_005900 [ATY61188.1]; A9K55_002088 [ATY65793.1]; A9K55_007428 [ATY62132.1]; A9K55_001086 [ATY66513.1]; A9K55_009251 [ATY63707.1]; A9K55_008098 [ATY62721.1]; A9K55_004035 [ATY64043.1]; A9K55_008799 [ATY62951.1]; A9K55_002146 [ATY65605.1]
GT1 (9): A9K55_009249 [ATY63703.1]; A9K55_003110 [ATY59691.1]; A9K55_004919 [ATY63993.1]; A9K55_006543 [ATY60572.1]; A9K55_009360 [ATY62977.1]; A9K55_008485 [ATY62412.1]; A9K55_009247 [ATY63705.1]; A9K55_002229 [ATY59781.1]; A9K55_009339 [ATY63072.1]
GT2 (12): A9K55_006003 [ATY59933.1]; A9K55_006911 [ATY60416.1]; A9K55_001445 [ATY66259.1]; A9K55_001663 [ATY66192.1]; A9K55_007720 [ATY61595.1]; A9K55_005992 [ATY60878.1]; A9K55_007939 [ATY61741.1]; A9K55_005991 [ATY60044.1]; A9K55_005325 [ATY65010.1]; A9K55_007537 [ATY62663.1]; A9K55_002806 [ATY58636.1]; A9K55_002055 [ATY65626.1]
GT3 (1): A9K55_001057 [ATY66603.1]
GT4 (4): A9K55_006832 [ATY60312.1]; A9K55_004647 [ATY64437.1]; A9K55_006444 [ATY60146.1]; A9K55_002507 [ATY59714.1]
GT8 (2): A9K55_001130 [ATY66592.1]; A9K55_000837 [ATY66859.1]
GT15 (3): A9K55_009358 [ATY62981.1]; A9K55_007591 [ATY61865.1]; A9K55_003000 [ATY59250.1]
GT17 (3): A9K55_008500 [ATY63636.1]; A9K55_005934 [ATY60094.1]; A9K55_004845 [ATY64233.1]
GT20 (4): A9K55_005156 [ATY64802.1]; A9K55_000364 [ATY67309.1]; A9K55_008467 [ATY61753.1]; A9K55_008059 [ATY62614.1]
GT21 (1): A9K55_002266 [ATY59638.1]
GT22 (4): A9K55_008585 [ATY62235.1]; A9K55_006265 [ATY60246.1]; A9K55_007981 [ATY61957.1]; A9K55_007617 (fragment) [ATY62109.1]
GT24 (1): A9K55_005144 [ATY64752.1]
GT31 (1): A9K55_004114 [ATY64270.1]
GT32 (3): A9K55_009066 [ATY62087.1]; A9K55_000335 [ATY67327.1]; A9K55_004595 [ATY64613.1]
GT33 (1): A9K55_004439 [ATY64461.1]
GT34 (2): A9K55_004587 [ATY64005.1]; A9K55_006569 [ATY60976.1]
GT35 (1): A9K55_004448 [ATY63982.1]
GT39 (3): A9K55_009150 [ATY63360.1]; A9K55_009282 [ATY62147.1]; A9K55_008846 [ATY61989.1]
GT41 (1): A9K55_000868 [ATY67037.1]
GT48 (1): A9K55_005139 [ATY64850.1]
GT50 (1): A9K55_007385 [ATY62242.1]
GT57 (2): A9K55_004740 [ATY64416.1]; A9K55_007626 [ATY63255.1]
GT58 (1): A9K55_007577 [ATY62551.1]
GT59 (1): A9K55_007583 [ATY61863.1]
GT62 (2): A9K55_001088 [ATY66509.1]; A9K55_001719 [ATY65484.1]
GT64 (1): A9K55_006602 (fragment) [ATY61117.1]
GT66 (1): A9K55_003729 [ATY58803.1]
GT69 (3): A9K55_006963 [ATY63210.1]; A9K55_009281 [ATY61355.1]; A9K55_004867 [ATY64188.1]
GT71 (1): A9K55_007205 [ATY63227.1]
GT76 (1): A9K55_001757 [ATY65579.1]
GT90 (7): A9K55_004865 [ATY64186.1]; A9K55_003353 [ATY59202.1]; A9K55_003013 [ATY59185.1]; A9K55_001055 [ATY66615.1]; A9K55_008387 [ATY63344.1]; A9K55_001650 [ATY65888.1]; A9K55_000078 [ATY67467.1]
GTnc (11): A9K55_001509 [ATY66100.1]; A9K55_008522 [ATY62685.1]; A9K55_008286 [ATY62784.1]; A9K55_000551 [ATY66624.1]; A9K55_005307 [ATY64941.1]; A9K55_008962 [ATY62278.1]; A9K55_002034 [ATY66131.1]; A9K55_007237 [ATY61836.1]; A9K55_006860 [ATY60866.1]; A9K55_006541 [ATY61131.1]; A9K55_007848 [ATY63381.1]
PL7 (1): A9K55_001438 [ATY65765.1]
PL8 (1): A9K55_004644 [ATY64353.1]
PL20 (1): A9K55_009067 [ATY61441.1]
PL35 (1): A9K55_005460 [ATY60555.1]
CE1 (1): A9K55_008732 [ATY61532.1]
CE4+CBM18+CBM18 (1): A9K55_005326 [ATY64953.1]
CE5 (5): A9K55_004754 [ATY65055.1]; A9K55_002873 [ATY58965.1]; A9K55_003546 [ATY58532.1]; A9K55_001491 [ATY65665.1]; A9K55_003619 [ATY58323.1]
CE9 (1): A9K55_000708 [ATY66875.1]
CE16 (1): A9K55_004414 [ATY65081.1]
AA1 (10): A9K55_001258 [ATY65374.1]; A9K55_002509 [ATY59688.1]; A9K55_000490 [ATY66532.1]; A9K55_001225 [ATY65896.1]; A9K55_003885 [ATY64049.1]; A9K55_003841 [ATY65020.1]; A9K55_006643 [ATY60613.1]; A9K55_005494 [ATY60162.1]; A9K55_000480 [ATY66872.1]; A9K55_001243 [ATY65915.1]
AA3 (11): A9K55_004080 [ATY64478.1]; A9K55_000458 [ATY67138.1]; A9K55_004633 [ATY64015.1]; A9K55_002501 [ATY58475.1]; A9K55_003453 [ATY58895.1]; A9K55_006242 (fragment) [ATY59904.1]; A9K55_007286 [ATY62798.1]; A9K55_000170 [ATY67472.1]; A9K55_007741 [ATY61694.1]; A9K55_002275 [ATY58902.1]; A9K55_008587 [ATY62233.1]
AA5 (1): A9K55_006695 [ATY60261.1]
AA6 (1): A9K55_003368 [ATY58396.1]
AA9+CBM18 (1): A9K55_007728 [ATY62856.1]
AA11 (4): A9K55_006733 [ATY60186.1]; A9K55_002569 [ATY58330.1]; A9K55_005735 [ATY60772.1]; A9K55_008918 [ATY63528.1]
AA12 (2): A9K55_002695 (fragment) [ATY59363.1]; A9K55_009133 [ATY62143.1]
CBM13 (1): A9K55_000984 [ATY66967.1]
CBM18+CBM18+GH18 (5): A9K55_005188 [ATY64693.1]; A9K55_001136 [ATY66444.1]; A9K55_006802 [ATY61069.1]; A9K55_001791 [ATY65637.1]; A9K55_002239 [ATY59023.1]
CBM18+CE4 (1): A9K55_009028 [ATY63454.1]
CBM18+GH16 (1): A9K55_006988 [ATY61824.1]
CBM18+GH18 (1): A9K55_009347 [ATY61718.1]
CBM18+GH18+CBM66+CBM50 (1): A9K55_002493 [ATY59188.1]
CBM21 (1): A9K55_005365 [ATY64996.1]
CBM48 (1): A9K55_001371 [ATY66370.1]
CBM48+GH13 (1): A9K55_000120 [ATY67289.1]
CBM50 (2): A9K55_006056 [ATY60260.1]; A9K55_005385 [ATY60367.1]
CBM50+CBM18+GH18 (1): A9K55_003996 [ATY65223.1]
CBM50+CBM50 (4): A9K55_009349 [ATY61716.1]; A9K55_000434 [ATY67158.1]; A9K55_009293 [ATY61853.1]; A9K55_003997 [ATY65222.1]
CBM50+CBM50+CBM50 (1): A9K55_002240 [ATY59704.1]
CBM50+CBM50+CBM50+CBM50 (2): A9K55_007680 [ATY62193.1]; A9K55_005176 [ATY64808.1]
CBM50+CBM50+CBM50+CBM50+CBM50+CBM50 (2): A9K55_001135 [ATY66588.1]; A9K55_001792 [ATY65640.1]
CBM50+CBM50+GH18 (1): A9K55_009292 [ATY61851.1]
CBM50+GH55 (1): A9K55_005189 [ATY64695.1]

Name of this entry: Cordyceps militaris ATCC 34164.